A KEGG organism pathway
Organism: Streptomyces sp. NL15-2K (Prokaryotes > Bacteria > Actinomycetota > Streptomyces)
Projected from a reference pathway through KEGG orthologs, so not all of it need apply to this organism.

[Reactions]
Dolichyl phosphate D-mannose + [Protein]-L-serine => (Man)1 (Ser/Thr)1. Dolichyl phosphate D-mannose + [Protein]-L-serine <=> Dolichyl phosphate + G13027 (R07620, EC 2.4.1.109). Catalysed by dolichyl-phosphate-mannose-protein mannosyltransferase: Q4V64_21210.

This pathway is Mannose type O-glycan biosynthesis - Streptomyces sp. NL15-2K.
KEGG pathway kbu00515
Class: Metabolism > Glycan biosynthesis and metabolism
